L-serine biosynthesis II

Organism: Zea mays CML247
Source: MaizeGDB_E2P2_CML247 E2P2 pathway table (computationally predicted pathway/genome database)
The source copy stores no step order; order and directions below are inferred from shared metabolites.

Steps:
1. D-glycerate + NAD(P)+ <=> hydroxypyruvate + NAD(P)H + H+ (EC 1.1.1.81; HYDROXYPYRUVATE-REDUCTASE-RXN)
   enzyme: hydroxypyruvate reductase, encoded by Zm00023ab091560, Zm00023ab100220, Zm00023ab235650, Zm00023ab308330, Zm00023ab348140, Zm00023ab431070, Zm00023ab431090, Zm00023ab453560
2. glycine + hydroxypyruvate <=> glyoxylate + L-serine (EC 2.6.1.45; SERINE-GLYOXYLATE-AMINOTRANSFERASE-RXN)
   enzyme: serine--glyoxylate transaminase, encoded by Zm00023ab035470, Zm00023ab035580, Zm00023ab035670, Zm00023ab035760, Zm00023ab035830, Zm00023ab035920
3. L-alanine + hydroxypyruvate <=> pyruvate + L-serine (EC 2.6.1.51; SERINE--PYRUVATE-AMINOTRANSFERASE-RXN)
   enzyme: serine--pyruvate transaminase, encoded by Zm00023ab035470, Zm00023ab035670, Zm00023ab035760, Zm00023ab035920
   follows step 1

Genes (14): Zm00023ab091560, Zm00023ab100220, Zm00023ab235650, Zm00023ab308330, Zm00023ab348140, Zm00023ab431070, Zm00023ab431090, Zm00023ab453560, Zm00023ab035470, Zm00023ab035580, Zm00023ab035670, Zm00023ab035760, Zm00023ab035830, Zm00023ab035920

Identifier: PWY-8011
Synonyms: glycerate–serine pathway
Pathway class: L-serine Biosynthesis
Linked pathways: 3-phospho-D-glycerate -> glycolysis IV (plant cytosol)
Expected taxonomic range: Viridiplantae
Expected taxonomic range: Viridiplantae
References: PMID 29593770, 10970181, 9177031, 21205613, 23098902, 13385257, 4315933

Summary (from the reference record of this pathway):
General Background L-serine biosynthesis is a major metabolic pathway in many organisms. Its end product, L-serine, is not only used in protein synthesis, but also as a precursor for the biosynthesis of glycine, cysteine, tryptophan, and phospholipids. In addition, it directly or indirectly serves as a source of one-carbon units for the biosynthesis of various compounds. Three different L-serine biosynthetic pathways operate in plants. The best studied pathway occurs in relation to photorespiration, where serine is formed from two molecules of glycine. Another pathway, which operates in plastids and forms 3-phosphooxypyruvate as an intermediate, is described in L-serine biosynthesis I. The third pathway, described here, is initiated in the cytosol and involves a (R)-glycerate intermediate. Sbout This Pathway The glycerate–serine pathway is initiated in the cytosol by the enzyme EC 3.1.3.38, 3-phosphoglycerate phosphatase (PGA phosphatase). This enzyme, which has been described in 1971 [PMID 10970181], has not been studied since and the gene encoding it is not known yet. The enzyme has a broad specificity, but 3-phospho-D-glycerate is its preferred substrate. It is confined to the cytosol and is active at low pH (optimum pH 5.9). Its activity was found high in a C4 plant (sorghum), where serine formation via the photorespiratory pathway is very limited due to a low or absent photorespiration. So far PGA phosphatase has only been reported from plants. The second step of the pathway is catalyzed by isoforms of glycerate dehydrogenase/hydroxypyruvate reductases (HPRs). Three isoforms of hydroxypyruvate reductase have been described in plants - a peroxisomal form (HPR1) [PMID 9177031], a cytosolic form (HPR2) [PMID 3548703, 3281657, 16667010, 2039466, 18952776], and a plastidal form (HPR3) [PMID 16666441, 21205613]. While the cytosolic isoform is the most relevant to this cytosolic pathway, it is not impossible that the pathway occurs under certain conditions also in the peroxisome or plastid [PMID 29593770]. Enzymes catalyzing the last step of the pathway, aminotransferases that form L-serine from hydroxypyruvate, exist in the peroxisome, cytosol and plastid [PMID 21205613]. The reaction can proceed with either L-alanine (EC 2.6.1.51, serine—pyruvate transaminase) or glycine (EC 2.6.1.45, serine—glyoxylate transaminase) as the amino group donor. The Arabidopsis enzyme AGT1, which is classified as EC 2.6.1.14, asparagine—oxo-acid transaminase, can transaminate hydroxypyruvate using L-alanine, L-asparagine, glycine and other amino acids [PMID 23098902]. While the first enzyme of the pathway has so far been described only from plants, the later steps of the pathway, resulting in the production of L-serine from (R)-glycerate, have been described from animals [PMID 13385257] and bacteria [PMID 4315933].
